L-lysine biosynthesis via DAP pathway in Oryza nivara

Class: Amino-acid biosynthesis. Proteins placed by automatic annotation (unreviewed entries).

Sub-pathway: (S)-tetrahydrodipicolinate from L-aspartate
Step 1 of 4: homoserine dehydrogenase (EC 1.1.1.3). Genes: ONIVA04G28950 (A0A0E0H7T2)
  L-homoserine + NAD(+) = L-aspartate 4-semialdehyde + NADH + H(+) [RHEA:15757]
Step 1 of 4: aspartate kinase (EC 2.7.2.4). Genes: ONIVA01G48640 (A0A0E0FY99), ONIVA03G43150 (A0A0E0GWK1), ONIVA12G09540 (A0A0E0J9F2)
  L-aspartate + ATP = 4-phospho-L-aspartate + ADP [RHEA:23776]
Step 1 of 4: aspartate kinase (EC 2.7.2.4); homoserine dehydrogenase (EC 1.1.1.3). Genes: ONIVA08G12140 (A0A0E0IAK1)
  L-aspartate + ATP = 4-phospho-L-aspartate + ADP [RHEA:23776]
  L-homoserine + NADP(+) = L-aspartate 4-semialdehyde + NADPH + H(+) [RHEA:15761]
Step 1 of 4: aspartate kinase (EC 2.7.2.4); homoserine dehydrogenase (EC 1.1.1.3). Genes: ONIVA09G04440 (A0A0E0IHK0)
  L-aspartate + ATP = 4-phospho-L-aspartate + ADP [RHEA:23776]
  L-homoserine + NADP(+) = L-aspartate 4-semialdehyde + NADPH + H(+) [RHEA:15761]
  L-homoserine + NAD(+) = L-aspartate 4-semialdehyde + NADH + H(+) [RHEA:15757]
Step 3 of 4: 4-hydroxy-tetrahydrodipicolinate synthase (EC 4.3.3.7). Genes: ONIVA04G21050 (A0A0E0H4P8)
  L-aspartate 4-semialdehyde + pyruvate = (2S,4S)-4-hydroxy-2,3,4,5-tetrahydrodipicolinate + H2O + H(+) [RHEA:34171]

Sub-pathway: DL-2,6-diaminopimelate from LL-2,6-diaminopimelate
Step 1 of 1: diaminopimelate epimerase (EC 5.1.1.7). Genes: ONIVA12G14800 (A0A0E0JBB8)
  (2S,6S)-2,6-diaminopimelate = meso-2,6-diaminopimelate [RHEA:15393]

Not placed at a step:
Other members. Genes: ONIVA03G36480 (A0A0E0GU42), ONIVA12G09540 (A0A0E0J9F1)
